A KEGG organism pathway
Organism: Methanohalophilus halophilus (Prokaryotes > Archaea > Methanobacteriota > Methanohalophilus)
The steps and any description are KEGG's general ones. This genome's genes are matched to them by orthology.

Reaction sequence 1
1. Sirohydrochlorin => Nickel-sirohydrochlorin. Sirohydrochlorin + Nickel(2+) <=> Nickel-sirohydrochlorin + 2 H+ (R11626, EC 4.99.1.11). Catalysed by sirohydrochlorin cobalto/nickelchelatase: BHR79_06625.
2. Nickel-sirohydrochlorin => Nickel-sirohydrochlorin a,c-diamide. Nickel-sirohydrochlorin + 2 ATP + 2 L-Glutamine + 2 H2O <=> Nickel-sirohydrochlorin a,c-diamide + 2 ADP + 2 L-Glutamate + 2 Orthophosphate (R11627, EC 6.3.5.12). Catalysed by Ni-sirohydrochlorin a,c-diamide synthase: BHR79_06605.
3. Nickel-sirohydrochlorin a,c-diamide => 15,17(3)-Seco-F430-17(3)-acid. ATP + Nickel-sirohydrochlorin a,c-diamide + 3 Reduced acceptor + H2O <=> ADP + Orthophosphate + 15,17(3)-Seco-F430-17(3)-acid + 3 Acceptor (R11628, EC 6.3.3.7). Catalysed by Ni-sirohydrochlorin a,c-diamide reductive cyclase subunit CfbC: BHR79_06610; Ni-sirohydrochlorin a,c-diamide reductive cyclase subunit CfbD: BHR79_06615.
4. 15,17(3)-Seco-F430-17(3)-acid => Coenzyme F430. 15,17(3)-Seco-F430-17(3)-acid + ATP <=> Coenzyme F430 + ADP + Orthophosphate (R11629, EC 6.4.1.9). Catalysed by coenzyme F430 synthetase: BHR79_06620.

Reaction sequence 2
1. Siroheme => 12,18-Didecarboxysiroheme. Siroheme <=> 12,18-Didecarboxysiroheme + 2 CO2 (R12000, EC 4.1.1.111). Catalysed by siroheme decarboxylase: BHR79_06405, BHR79_06400.
2. 12,18-Didecarboxysiroheme <=> Fe-coproporphyrin III (R12001). Catalysed by Fe-coproporphyrin III synthase: BHR79_00625.
3. Fe-coproporphyrin III => Heme. Fe-coproporphyrin III + 2 S-Adenosyl-L-methionine <=> Heme + 2 CO2 + 2 5'-Deoxyadenosine + 2 L-Methionine (R12002, EC 1.3.98.6). Catalysed by AdoMet-dependent heme synthase: BHR79_06410.

Reaction sequence 3 (genes listed for only part of it)
1. Uroporphyrinogen III => Precorrin 2. 2 S-Adenosyl-L-methionine + Uroporphyrinogen III <=> 2 S-Adenosyl-L-homocysteine + Precorrin 2 (R03194, EC 2.1.1.107). Catalysed by uroporphyrin-III C-methyltransferase: BHR79_00615.
2. Precorrin 2 => Sirohydrochlorin. Precorrin 2 + NAD+ <=> Sirohydrochlorin + NADH + H+ (R03947, EC 1.3.1.76). Catalysed by precorrin-2 dehydrogenase: BHR79_06395.
3. Sirohydrochlorin => Cobalt-sirohydrochlorin. Sirohydrochlorin + Cobalt ion <=> Cobalt-sirohydrochlorin + 2 H+ (R05807, EC 4.99.1.3). Catalysed by sirohydrochlorin cobalto/nickelchelatase: BHR79_06625.
4. Cobalt-sirohydrochlorin => Cobalt-factor III. Cobalt-sirohydrochlorin + S-Adenosyl-L-methionine <=> Cobalt-factor III + S-Adenosyl-L-homocysteine (R05808, EC 2.1.1.151). Catalysed by precorrin-2/cobalt-factor-2 C20-methyltransferase: BHR79_06245.
5. Cobalt-factor III => Cobalt-precorrin 4. S-Adenosyl-L-methionine + Cobalt-factor III + Reduced acceptor <=> S-Adenosyl-L-homocysteine + Cobalt-precorrin 4 + Acceptor (R11580, EC 2.1.1.272). Catalysed by precorrin-3B C17-methyltransferase / cobalt-factor III methyltransferase: BHR79_06265.
6. Cobalt-precorrin 4 => Cobalt-precorrin 5A. Cobalt-precorrin 4 + S-Adenosyl-L-methionine <=> Cobalt-precorrin 5A + S-Adenosyl-L-homocysteine (R05810, EC 2.1.1.271). Catalysed by precorrin-4/cobalt-precorrin-4 C11-methyltransferase: BHR79_06250.
7. Cobalt-precorrin 5A => Cobalt-precorrin 5B. Cobalt-precorrin 5A + H2O <=> Cobalt-precorrin 5B + Acetaldehyde (R07772, EC 3.7.1.12). Catalysed by cobalt-precorrin 5A hydrolase: BHR79_06255, BHR79_06260.
8. Cobalt-precorrin 5B => Cobalt-precorrin 6. Cobalt-precorrin 5B + S-Adenosyl-L-methionine <=> Cobalt-precorrin 6 + S-Adenosyl-L-homocysteine (R07773, EC 2.1.1.195). Catalysed by cobalt-precorrin-5B (C1)-methyltransferase: BHR79_03570.
9. Cobalt-precorrin 6 => Cobalt-dihydro-precorrin 6. Reaction R05812. No gene is listed for this step.
10. Cobalt-dihydro-precorrin 6 => Cobalt-precorrin 7. Cobalt-dihydro-precorrin 6 + S-Adenosyl-L-methionine <=> Cobalt-precorrin 7 + S-Adenosyl-L-homocysteine + CO2 (R07774, EC 2.1.1.196). Catalysed by cobalt-precorrin-6B (C15)-methyltransferase: BHR79_06240.
11. Cobalt-precorrin 7 => Cobalt-precorrin 8. Cobalt-precorrin 7 + S-Adenosyl-L-methionine <=> Cobalt-precorrin 8 + S-Adenosyl-L-homocysteine (R07775, EC 2.1.1.289). Catalysed by cobalt-precorrin-7 (C5)-methyltransferase: BHR79_03575.
12. Cobalt-precorrin 8 <=> Cobyrinate (R05814, EC 5.4.99.60). Catalysed by precorrin-8X/cobalt-precorrin-8 methylmutase: BHR79_06270.
13. Cobyrinate => Cob(II)yrinate a,c diamide. Cobyrinate + 2 L-Glutamine + 2 ATP + 2 H2O <=> Cob(II)yrinate a,c diamide + 2 L-Glutamate + 2 ADP + 2 Orthophosphate (R05815, EC 6.3.5.11). Catalysed by cobyrinic acid a,c-diamide synthase: BHR79_01620.

Reaction sequence 4 (genes listed for only part of it)
1. L-Glutamate => L-Glutamyl-tRNA(Glu). tRNA(Glu) + L-Glutamate + ATP <=> L-Glutamyl-tRNA(Glu) + Diphosphate + AMP (R05578, EC 6.1.1.17). Catalysed by glutamyl-tRNA synthetase: BHR79_06345.
2. L-Glutamyl-tRNA(Glu) => (S)-4-Amino-5-oxopentanoate. L-Glutamyl-tRNA(Glu) + NADPH + H+ <=> (S)-4-Amino-5-oxopentanoate + tRNA(Glu) + NADP+ (R04109, EC 1.2.1.70). Catalysed by glutamyl-tRNA reductase: BHR79_06390.
3. (S)-4-Amino-5-oxopentanoate => 5-Aminolevulinate. 5-Aminolevulinate <=> (S)-4-Amino-5-oxopentanoate (R02272, EC 5.4.3.8). Catalysed by glutamate-1-semialdehyde 2,1-aminomutase: BHR79_06380.
4. 5-Aminolevulinate => Porphobilinogen. 2 5-Aminolevulinate <=> Porphobilinogen + 2 H2O (R00036, EC 4.2.1.24). Catalysed by porphobilinogen synthase: BHR79_06385.
5. Porphobilinogen => Hydroxymethylbilane. 4 Porphobilinogen + H2O <=> Hydroxymethylbilane + 4 Ammonia (R00084, EC 2.5.1.61). Catalysed by hydroxymethylbilane synthase: BHR79_06375.
6. Hydroxymethylbilane => Uroporphyrinogen III. Hydroxymethylbilane <=> Uroporphyrinogen III + H2O (R03165, EC 4.2.1.75). Catalysed by uroporphyrinogen-III synthase: BHR79_00620.
7. Uroporphyrinogen III => Coproporphyrinogen III. Uroporphyrinogen III <=> Coproporphyrinogen III + 4 CO2 (R03197, EC 4.1.1.37). Catalysed by uroporphyrinogen decarboxylase: BHR79_00075.
8. Coproporphyrinogen III => Protoporphyrinogen IX. Reaction R03220 or R06895. No gene is listed for this step.
9. Protoporphyrinogen IX => Protoporphyrin. Reaction R03222 or R09489 or R12605. No gene is listed for this step.
10. Protoporphyrin => Heme. Reaction R00310. No gene is listed for this step.

Reaction sequence 5 (genes listed for only part of it)
1. Uroporphyrinogen III => Precorrin 2. Reaction R03194 (BHR79_00615), as in step 1 of reaction sequence 3.
2. Precorrin 2 => Precorrin 3A. S-Adenosyl-L-methionine + Precorrin 2 <=> S-Adenosyl-L-homocysteine + Precorrin 3A + H+ (R03948, EC 2.1.1.130). Catalysed by precorrin-2/cobalt-factor-2 C20-methyltransferase: BHR79_06245.
3. Precorrin 3A => Precorrin 3B. Reaction R05217. No gene is listed for this step.
4. Precorrin 3B => Precorrin 4. S-Adenosyl-L-methionine + Precorrin 3B <=> S-Adenosyl-L-homocysteine + Precorrin 4 (R05180, EC 2.1.1.131). Catalysed by precorrin-3B C17-methyltransferase / cobalt-factor III methyltransferase: BHR79_06265.
5. Precorrin 4 => Precorrin 5. S-Adenosyl-L-methionine + Precorrin 4 <=> S-Adenosyl-L-homocysteine + Precorrin 5 (R05181, EC 2.1.1.133). Catalysed by precorrin-4/cobalt-precorrin-4 C11-methyltransferase: BHR79_06250.
6. Precorrin 5 => Precorrin 6X. Reaction R05219. No gene is listed for this step.
7. Precorrin 6X => Precorrin 6Y. Reaction R05150. No gene is listed for this step.
8. Precorrin 6Y => Precorrin 8X. Reaction R05149. No gene is listed for this step.
9. Precorrin 8X <=> Hydrogenobyrinate (R05177, EC 5.4.99.61). Catalysed by precorrin-8X/cobalt-precorrin-8 methylmutase: BHR79_06270.
10. Hydrogenobyrinate => Hydrogenobyrinate a,c diamide. Hydrogenobyrinate + 2 L-Glutamine + 2 ATP + 2 H2O <=> Hydrogenobyrinate a,c diamide + 2 Orthophosphate + 2 L-Glutamate + 2 ADP (R05224, EC 6.3.5.9). Catalysed by cobyrinic acid a,c-diamide synthase: BHR79_01620.
11. Hydrogenobyrinate a,c diamide => Cob(II)yrinate a,c diamide. Hydrogenobyrinate a,c diamide + Cobalt ion + ATP + H2O <=> Cob(II)yrinate a,c diamide + Orthophosphate + ADP + H+ (R05227, EC 6.6.1.2). Catalysed by cobaltochelatase CobN: BHR79_07660, BHR79_07665.

Further reactions
Adenosyl cobyrinate a,c diamide => Adenosyl cobyrinate hexaamide. Adenosyl cobyrinate a,c diamide + 4 L-Glutamine + 4 ATP + 4 H2O <=> Adenosyl cobyrinate hexaamide + 4 L-Glutamate + 4 Orthophosphate + 4 ADP (R05225, EC 6.3.5.10). Catalysed by adenosylcobyric acid synthase: BHR79_06235.
Adenosyl cobyrinate hexaamide => Adenosyl cobinamide. ATP + Adenosyl cobyrinate hexaamide + (R)-1-Aminopropan-2-ol <=> ADP + Orthophosphate + Adenosyl cobinamide (R07302, EC 6.3.1.10). Catalysed by adenosylcobinamide-phosphate synthase: BHR79_01960.
Adenosyl cobyrinate hexaamide => Adenosyl cobinamide phosphate. Adenosyl cobyrinate hexaamide + D-1-Aminopropan-2-ol O-phosphate + ATP <=> Adenosyl cobinamide phosphate + ADP + Orthophosphate (R06529, EC 6.3.1.10). Catalysed by adenosylcobinamide-phosphate synthase: BHR79_01960.
Adenosyl cobinamide phosphate => Adenosine-GDP-cobinamide. Adenosyl cobinamide phosphate + GTP <=> Adenosine-GDP-cobinamide + Diphosphate (R05222, EC 2.7.7.62). Catalysed by adenosylcobinamide-phosphate guanylyltransferase: BHR79_01945.
Adenosine-GDP-cobinamide + alpha-Ribazole => Cobamide coenzyme. Cobamide coenzyme + GMP <=> Adenosine-GDP-cobinamide + alpha-Ribazole (R05223, EC 2.7.8.26). Catalysed by adenosylcobinamide-GDP ribazoletransferase: BHR79_01950.
Uroporphyrinogen I => Coproporphyrinogen I. Uroporphyrinogen I <=> Coproporphyrinogen I + 4 CO2 (R04972, EC 4.1.1.37). Catalysed by uroporphyrinogen decarboxylase: BHR79_00075.
Adenosyl cobinamide => Adenosyl cobyrinate hexaamide. Adenosyl cobyrinate hexaamide + (R)-1-Aminopropan-2-ol <=> Adenosyl cobinamide + H2O (R05226, EC 3.5.1.90). Catalysed by adenosylcobinamide hydrolase: BHR79_06795.
L-Threonine O-3-phosphate => D-1-Aminopropan-2-ol O-phosphate. L-Threonine O-3-phosphate <=> D-1-Aminopropan-2-ol O-phosphate + CO2 (R06530, EC 4.1.1.81). Catalysed by threonine-phosphate decarboxylase: BHR79_01965, BHR79_02100.

This pathway is Porphyrin metabolism - Methanohalophilus halophilus.
KEGG pathway mhaz00860
Class: Metabolism > Metabolism of cofactors and vitamins

Modules complete in this genome
Heme biosynthesis, archaea, siroheme => heme (M00847)
Coenzyme F430 biosynthesis, sirohydrochlorin => coenzyme F430 (M00836)
